Organism: Reinekea blandensis MED297. Proteins placed by automatic annotation (unreviewed entries).

Other members. Genes: acpP (MED297_16374, A4BDZ3)

Pathway: KDO(2)-lipid A biosynthesis (glycolipid biosynthesis) in Reinekea blandensis MED297.
